A KEGG organism pathway
Organism: Cotesia typhae (Eukaryotes > Animals > Insects > Hymenoptera)
The steps and any description are KEGG's general ones. This genome's genes are matched to them by orthology.
Only part of this genome's gene assignments is listed here.

Interactions and regulation (reference wiring, genes placed by orthology):
- Key: -> activation, -| inhibition, => induced expression, =| repressed expression, --- binding, -+- dissociation, ..> indirect effect, -/- lost interaction, ... state change.
- Fadd -> Dredd
- Dredd -> 141529505 [CASP7]/141536934 [CASP7]
- Htra2 -| Diap2
- Diap2 -| 141529505 [CASP7]/141536934 [CASP7]
- Septin4 -| Diap2
- Cytc -> 141524845 [APAF1]
- Bsk -> 141524845 [APAF1] (indirect effect)
- 141524845 [APAF1] -> Dronc
- Dronc -> 141529505 [CASP7]/141536934 [CASP7]
- 141524907 [BIRC7_8] -| 141529505 [CASP7]/141536934 [CASP7]
- 141524907 [BIRC7_8] -| Dronc (ubiquitination)

Genes:
- 141524845: apoptotic protease-activating factor [K02084]
- Fadd (141530352): FAS-associated death domain protein [K02373]
- 141529505: caspase-1-like isoform X1 [K04397; EC 3.4.22.60]
- 141536934: caspase-1 [K04397; EC 3.4.22.60]
- Dredd (141537861): (RefSeq) caspase-8 Dredd [K04398; EC 3.4.22.61]
- Bsk (141525328): (RefSeq) mitogen-activated protein kinase dJNK [K04440; EC 2.7.11.24]
- 141532554: Bcl-2-like 1 (apoptosis regulator Bcl-X) [K04570]
- Atg6 (141531180): (RefSeq) beclin-1-like Atg6 isoform X1 [K08334]
- Htra2 (141531143): (RefSeq) HTRA2-related serine protease [K08669; EC 3.4.21.108]
- Cytc (141536525): cytochrome c [K08738]
- Bruce (141531223): (RefSeq) BIR repeat containing ubiquitin-conjugating enzyme isoform X1 [K10586; EC 2.3.2.23]
- Diap2 (141524904): baculoviral IAP repeat-containing protein 2/3 [K16060]
- 141524907: baculoviral IAP repeat-containing protein 7/8 [K16061]
- Septin4 (141523986): (RefSeq) septin 4 isoform X1 [K16943]
- Dronc (141533777): caspase Dronc [K20009; EC 3.4.22.-]

The pathway described above: Apoptosis - multiple species - Cotesia typhae
KEGG pathway ctyp04215
Class: Cellular Processes > Cell growth and death
